A KEGG organism pathway
Organism: Acidithiobacillus sulfuriphilus (Prokaryotes > Bacteria > other Pseudomonadota > Acidithiobacillus)
The steps and any description are KEGG's general ones. This genome's genes are matched to them by orthology.
Only part of this genome's gene assignments is listed here.

## Reaction sequence 1
1) beta-D-Glucose 6-phosphate => D-Glucono-1,5-lactone 6-phosphate. beta-D-Glucose 6-phosphate + NADP+ <=> D-Glucono-1,5-lactone 6-phosphate + NADPH + H+ (R02736, EC 1.1.1.363, 1.1.1.49). Catalysed by glucose-6-phosphate 1-dehydrogenase: zwf (EC580_005335). Alternatively: beta-D-Glucose 6-phosphate + NAD+ <=> D-Glucono-1,5-lactone 6-phosphate + NADH + H+ (R10907, EC 1.1.1.363). Catalysed by glucose-6-phosphate 1-dehydrogenase: zwf.
2) D-Glucono-1,5-lactone 6-phosphate => 6-Phospho-D-gluconate. D-Glucono-1,5-lactone 6-phosphate + H2O <=> 6-Phospho-D-gluconate (R02035, EC 3.1.1.31). Catalysed by 6-phosphogluconolactonase: pgl (EC580_010355).
3) 6-Phospho-D-gluconate => D-Ribulose 5-phosphate. 6-Phospho-D-gluconate + NADP+ <=> D-Ribulose 5-phosphate + CO2 + NADPH + H+ (R01528, EC 1.1.1.44). Catalysed by 6-phosphogluconate dehydrogenase: gnd (EC580_005340). Alternatively: 6-Phospho-D-gluconate + NAD+ <=> D-Ribulose 5-phosphate + CO2 + NADH + H+ (R10221, EC 1.1.1.343). Catalysed by 6-phosphogluconate dehydrogenase: gnd.

## Reaction sequence 2 (genes listed for only part of it)
1) D-Fructose 6-phosphate + D-Glyceraldehyde 3-phosphate <=> D-Erythrose 4-phosphate + D-Xylulose 5-phosphate (R01067, EC 2.2.1.1). Catalysed by transketolase: tkt (EC580_013230).
2) D-Erythrose 4-phosphate + D-Fructose 6-phosphate <=> Sedoheptulose 7-phosphate + D-Glyceraldehyde 3-phosphate. Sedoheptulose 7-phosphate + D-Glyceraldehyde 3-phosphate <=> D-Erythrose 4-phosphate + D-Fructose 6-phosphate (R08575, EC 2.2.1.2). Catalysed by transaldolase: tal (EC580_009785).
3) Sedoheptulose 7-phosphate + D-Glyceraldehyde 3-phosphate <=> D-Ribose 5-phosphate + D-Xylulose 5-phosphate (R01641, EC 2.2.1.1). Catalysed by transketolase: tkt.
4) D-Xylulose 5-phosphate <=> D-Ribulose 5-phosphate. Reaction R01529.
5) D-Ribulose 5-phosphate <=> D-Ribose 5-phosphate. D-Ribose 5-phosphate <=> D-Ribulose 5-phosphate (R01056, EC 5.3.1.6). Catalysed by ribose 5-phosphate isomerase A: rpiA (EC580_001855).

## Reaction sequence 3 (genes listed for only part of it)
1) beta-D-Glucose 6-phosphate => D-Glucono-1,5-lactone 6-phosphate. Reaction R02736 (zwf), as in step 1 of reaction sequence 1. Alternatively: Reaction R10907 (zwf), as in step 1 of reaction sequence 1.
2) D-Glucono-1,5-lactone 6-phosphate => 6-Phospho-D-gluconate. Reaction R02035 (pgl), as in step 2 of reaction sequence 1.
3) 6-Phospho-D-gluconate => D-Ribulose 5-phosphate. Reaction R01528 (gnd), as in step 3 of reaction sequence 1. Alternatively: Reaction R10221 (gnd), as in step 3 of reaction sequence 1.
4) D-Ribulose 5-phosphate <=> D-Xylulose 5-phosphate. Reaction R01529.
5) From the product of step 3: D-Ribulose 5-phosphate <=> D-Ribose 5-phosphate. Reaction R01056 (rpiA), as in step 5 of reaction sequence 2.
6) D-Ribose 5-phosphate + D-Xylulose 5-phosphate <=> Sedoheptulose 7-phosphate + D-Glyceraldehyde 3-phosphate. Reaction R01641 (tkt), as in step 3 of reaction sequence 2.
7) Sedoheptulose 7-phosphate + D-Glyceraldehyde 3-phosphate <=> D-Erythrose 4-phosphate + D-Fructose 6-phosphate. Reaction R08575 (tal), as in step 2 of reaction sequence 2.
8) D-Erythrose 4-phosphate + D-Xylulose 5-phosphate <=> D-Fructose 6-phosphate + D-Glyceraldehyde 3-phosphate. Reaction R01067 (tkt), as in step 1 of reaction sequence 2.
9) D-Fructose 6-phosphate <=> alpha-D-Glucose 6-phosphate. alpha-D-Glucose 6-phosphate <=> D-Fructose 6-phosphate (R13199, EC 5.3.1.9). Catalysed by glucose-6-phosphate isomerase: pgi (EC580_013955).
10) alpha-D-Glucose 6-phosphate <=> beta-D-Glucose 6-phosphate (R02739, EC 5.3.1.9). Catalysed by glucose-6-phosphate isomerase: pgi.

## Further reactions
D-Fructose 1,6-bisphosphate => D-Fructose 6-phosphate. D-Fructose 1,6-bisphosphate + H2O <=> D-Fructose 6-phosphate + Orthophosphate (R00762, EC 3.1.3.11). Catalysed by fructose-1,6-bisphosphatase II: glpX (EC580_013235).
alpha-D-Glucose 6-phosphate <=> beta-D-Fructose 6-phosphate (R02740, EC 5.3.1.9). Catalysed by glucose-6-phosphate isomerase: pgi.

This pathway is Pentose phosphate pathway - Acidithiobacillus sulfuriphilus.
KEGG pathway asuu00030
Class: Metabolism > Carbohydrate metabolism

The pentose phosphate pathway is a process of glucose turnover that produces NADPH as reducing equivalents and pentoses as essential parts of nucleotides. There are two different phases in the pathway. One is irreversible oxidative phase in which glucose-6P is converted to ribulose-5P by oxidative decarboxylation, and NADPH is generated. The other is reversible non-oxidative phase in which phosphorylated sugars are interconverted to generate xylulose-5P, ribulose-5P, and ribose-5P. Phosphoribosyl pyrophosphate (PRPP) formed from ribose-5P is an activated compound used in the biosynthesis of histidine and purine/pyrimidine nucleotides. This pathway map also shows the Entner-Doudoroff pathway where 6-P-gluconate is dehydrated and then cleaved into pyruvate and glyceraldehyde-3P.

## Modules complete in this genome
Pentose phosphate pathway, oxidative phase, glucose-6P => ribulose-5P (M00006)
Pentose phosphate pathway, non-oxidative phase, fructose-6P => ribose-5P (M00007)
